# Amino acid metabolism > biosynthesis > shikimate family > shikimate pathway > chorismate synthase

Organism: Petunia axillaris
Source: MapMan bin assignment (PLAZA 5.0)

Genes assigned to this bin (1):
- Peaxi162Scf00747g00122

Identifier: 4.1.5.1.6
Parent bin: Amino acid metabolism > biosynthesis > shikimate family > shikimate pathway
